Pathway: Sulfur metabolism - Platalea leucorodia (Eurasian spoonbill)
KEGG pathway plec00920
Organism: Platalea leucorodia (Eurasian spoonbill) (Eukaryotes > Animals > Birds > Pelecaniformes)
Projected from a reference pathway through KEGG orthologs, so not all of it need apply to this organism.
Only part of this genome's gene assignments is listed here.
Class: Metabolism > Energy metabolism

Sulfur is an essential element for life and the metabolism of organic sulfur compounds plays an important role in the global sulfur cycle. Sulfur occurs in various oxidation states ranging from +6 in sulfate to -2 in sulfide (H2S). Sulfate reduction can occur in both an energy consuming assimilatory pathway and an energy producing dissimilatory pathway. The assimilatory pathway, which is found in a wide range of organisms, produces reduced sulfur compounds for the biosynthesis of S-containing amino acids and does not lead to direct excretion of sulfide. In the dissimilatory pathway, which is restricted to obligatory anaerobic bacterial and archaeal lineages, sulfate (or sulfur) is the terminal electron acceptor of the respiratory chain producing large quantities of inorganic sulfide. Both pathways start from the activation of sulfate by reaction with ATP to form adenylyl sulfate (APS). In the assimilatory pathway APS is converted to 3'-phosphoadenylyl sulfate (PAPS) and then reduced to sulfite, and sulfite is further reduced to sulfide by the assimilatory sulfite reductase. In the dissimilatory pathway APS is directly reduced to sulfite, and sulfite is further reduced to sulfide by the dissimilatory sulfite reductase. The capacity for oxidation of sulfur is quite widespread among bacteria and archaea, comprising phototrophs and chemolithoautotrophs. The SOX (sulfur-oxidation) system is a well-known sulfur oxidation pathway and is found in both photosynthetic and non-photosynthetic sulfur-oxidizing bacteria. Green sulfur bacteria and purple sulfur bacteria carry out anoxygenic photosynthesis with reduced sulfur compounds such as sulfide and elemental sulfur, as well as thiosulfate (in some species with the SOX system), as the electron donor for photoautotrophic growth. In some chemolithoautotrophic sulfur oxidizers (such as Thiobacillus denitrificans), it has been suggested that dissimilatory sulfur reduction enzymes operate in the reverse direction, forming a sulfur oxidation pathway from sulfite to APS and then to sulfate.

## Reactions
  Sulfite => Sulfate. Sulfite + Oxygen + H2O <=> Sulfate + Hydrogen peroxide (R00533, EC 1.8.3.1). Catalysed by sulfite oxidase: SUOX (309600342).
